Organism: Trifolium pratense
Source: MapMan bin assignment (PLAZA 5.0)

Genes assigned to this bin (2):
- TPR.G16690
- TPR.G28965

MapMan bin: Cytoskeleton organisation > nuclear dynamics > nuclear movement > SUN-WIP cytoskeleton-nucleoskeleton-linker complex > outer nuclear envelope component WIP
Identifier: 20.4.2.1.2
Parent bin: Cytoskeleton organisation > nuclear dynamics > nuclear movement > SUN-WIP cytoskeleton-nucleoskeleton-linker complex
